Malonyl-CoA biosynthesis in Basilea psittacipulmonis DSM 24701

Class: Lipid metabolism. Proteins placed by automatic annotation (unreviewed entries).

Sub-pathway: malonyl-CoA from acetyl-CoA
Step 1 of 1: biotin carboxylase (EC 6.3.4.14). Genes: IX83_02290 (A0A077DCH0)
  N(6)-biotinyl-L-lysyl-[protein] + hydrogencarbonate + ATP = N(6)-carboxybiotinyl-L-lysyl-[protein] + ADP + phosphate + H(+) [RHEA:13501]
Step 1 of 1: acetyl-CoA carboxytransferase (EC 2.1.3.15). Genes: accA (IX83_05575, A0A077DFD8), accD (IX83_01455, A0A077DG79)
  N(6)-carboxybiotinyl-L-lysyl-[protein] + acetyl-CoA = N(6)-biotinyl-L-lysyl-[protein] + malonyl-CoA [RHEA:54728]
